Gut microbiome atlas model msp_1830: Purine metabolism
Organism: unclassified Muribaculaceae (metagenomic species pangenome msp_1830)
62 reactions.
The model file names no subsystems; reactions are grouped by the subsystem or pathway that their identifiers have in BiGG, VMH, KEGG or MetaCyc, so a group may be only a fragment of its pathway.

1. ATP phosphohydrolase (protein-secreting) (rxn00062), EC 3.6.1.3, 3.6.1.5, 3.6.1.8, 3.6.1.15, 3.6.3.1, 3.6.3.2, 3.6.3.3, 3.6.3.4, 3.6.3.5, 3.6.3.6, 3.6.3.7, 3.6.3.8, 3.6.3.9, 3.6.3.10, 3.6.3.11, 3.6.3.12, 3.6.3.14, 3.6.3.15, 3.6.3.16, 3.6.3.17, 3.6.3.18, 3.6.3.19, 3.6.3.20, 3.6.3.21, 3.6.3.22, 3.6.3.23, 3.6.3.24, 3.6.3.25, 3.6.3.26, 3.6.3.27, 3.6.3.28, 3.6.3.29, 3.6.3.30, 3.6.3.31, 3.6.3.32, 3.6.3.33, 3.6.3.34, 3.6.3.35, 3.6.3.36, 3.6.3.37, 3.6.3.38, 3.6.3.39, 3.6.3.40, 3.6.3.41, 3.6.3.42, 3.6.3.43, 3.6.3.44, 3.6.3.46, 3.6.3.47, 3.6.3.48, 3.6.3.49, 3.6.3.50, 3.6.3.51, 3.6.3.52, 3.6.3.53, 3.6.4.1, 3.6.4.2, 3.6.4.3, 3.6.4.4, 3.6.4.5, 3.6.4.6, 3.6.4.7, 3.6.4.8, 3.6.4.9, 3.6.4.10, 3.6.4.11, 3.6.1.-
   H2O + ATP => ADP + Phosphate + H+  (cytosol)

2. ATP pyrophosphate-lyase (cyclizing) (rxn00065), EC 4.6.1.1
   ATP => PPi + cAMP  (cytosol)

3. Adenosine 3',5'-phosphate 5'-nucleotidohydrolase (rxn00140), EC 3.1.4.17
   H2O + cAMP => AMP  (cytosol)

4. ATP:AMP phosphotransferase (rxn00097), EC 2.7.4.3
   ATP + AMP <=> 2 ADP  (cytosol)

5. AMP phosphoribohydrolase (rxn00131), EC 3.2.2.4
   H2O + AMP <=> ribose-5-phosphate + Adenine  (cytosol)

6. AMP:pyrophosphate phosphoribosyltransferase (rxn00139), EC 2.4.2.7, 2.4.2.8
   PRPP + Adenine => PPi + AMP  (cytosol)

7. Adenosine:orthophosphate ribosyltransferase (rxn01138), EC 2.4.2.1
   Phosphate + H+ + Adenosine <=> Adenine + Ribose 1-phosphate  (cytosol)

8. Deoxyadenosine:orthophosphate ribosyltransferase (rxn01859), EC 2.4.2.1, 2.4.2.4
   Phosphate + H+ + Deoxyadenosine <=> Adenine + deoxyribose-1-phosphate  (cytosol)

9. Deoxyguanosine:orthophosphate ribosyltransferase (rxn01446), EC 2.4.2.1, 2.4.2.4
   Phosphate + H+ + Deoxyguanosine <=> Guanine + deoxyribose-1-phosphate  (cytosol)

10. GMP:pyrophosphate phosphoribosyltransferase (rxn00915), EC 2.4.2.7, 2.4.2.8, 2.4.2.22
   PRPP + Guanine => PPi + GMP  (cytosol)

11. ATP:(d)GMP phosphotransferase (rxn00239), EC 2.7.4.8
   ATP + GMP <=> ADP + GDP  (cytosol)

12. Guanosine 5'-monophosphate phosphohydrolase (rxn00913), EC 3.1.3.5, 3.1.3.5
   H2O + GMP => Phosphate + H+ + Guanosine  (cytosol)

13. guanosine:orthophosphate ribosyltransferase (rxn01548), EC 2.4.2.1, 2.4.2.15
   Phosphate + H+ + Guanosine <=> Guanine + Ribose 1-phosphate  (cytosol)

14. Guanine aminohydrolase (rxn01225), EC 3.5.4.3
   H2O + H+ + Guanine => NH3 + XAN  (cytosol)

15. XMP:pyrophosphate phosphoribosyltransferase (rxn01544), EC 2.4.2.22, 2.4.2.8
   PRPP + XAN => PPi + XMP  (cytosol)

16. IMP:NAD+ oxidoreductase (rxn00834), EC 1.1.1.205
   H2O + NAD + IMP <=> NADH + H+ + XMP  (cytosol)

17. Xanthosine-5'-phosphate:ammonia ligase (AMP-forming) (rxn00916), EC 6.3.4.1, 6.3.5.2
   ATP + NH3 + XMP <=> PPi + AMP + H+ + GMP  (cytosol)

18. Xanthosine-5'-phosphate:L-glutamine amido-ligase (AMP-forming) (rxn00917), EC 6.3.5.2
   H2O + ATP + L-Glutamine + XMP => PPi + AMP + L-Glutamate + H+ + GMP  (cytosol)

19. Xanthosine 5'-phosphate phosphohydrolase (rxn01961), EC 3.1.3.5, 3.1.3.5
   H2O + XMP => Phosphate + H+ + Xanthosine  (cytosol)

20. Xanthosine:orthophosphate ribosyltransferase (rxn01649), EC 2.4.2.1
   Phosphate + H+ + Xanthosine <=> XAN + Ribose 1-phosphate  (cytosol)

21. inosine:orthophosphate ribosyltransferase (rxn01358), EC 2.4.2.1, 2.4.2.15
   Phosphate + H+ + Inosine <=> HYXN + Ribose 1-phosphate  (cytosol)

22. IMP:pyrophosphate phosphoribosyltransferase (rxn00836), EC 2.4.2.8
   PRPP + HYXN => PPi + IMP  (cytosol)

23. Inosine 5'-monophosphate phosphohydrolase (rxn00831), EC 3.1.3.5, 3.1.3.5
   H2O + IMP => Phosphate + H+ + Inosine  (cytosol)

24. IMP 1,2-hydrolase (decyclizing) (rxn00832), EC 3.5.4.10
   H2O + IMP <=> FAICAR  (cytosol)

25. IMP:L-aspartate ligase (GDP-forming) (rxn00838), EC 6.3.4.4
   GTP + L-Aspartate + IMP <=> Phosphate + GDP + 2 H+ + Adenylosuccinate  (cytosol)

26. N6-(1,2-Dicarboxyethyl)AMP AMP-lyase (rxn00800), EC 4.3.2.2
   Adenylosuccinate <=> AMP + Fumarate  (cytosol)

27. 1-(5'-Phosphoribosyl)-5-amino-4-(N-succinocarboxamide)-imidazole (rxn03136), EC 4.3.2.2
   SAICAR <=> Fumarate + AICAR  (cytosol)

28. 10-Formyltetrahydrofolate:5'-phosphoribosyl-5-amino-4- (rxn03137), EC 2.1.2.3
   10-Formyltetrahydrofolate + AICAR => Tetrahydrofolate + FAICAR  (cytosol)

29. Deoxyinosine:orthophosphate ribosyltransferase (rxn01985), EC 2.4.2.1, 2.4.2.4
   Phosphate + H+ + Deoxyinosine <=> HYXN + deoxyribose-1-phosphate  (cytosol)

30. Adenosine 5'-monophosphate phosphohydrolase (rxn00132), EC 3.1.3.5, 3.1.3.5
   H2O + AMP => Phosphate + H+ + Adenosine  (cytosol)

31. ATP:adenosine 5'-phosphotransferase (rxn00134), EC 2.7.1.20, 2.7.1.74
   ATP + Adenosine => ADP + AMP  (cytosol)

32. ATP:nucleoside-diphosphate phosphatransferase (rxn00237), EC 2.7.4.6
   ATP + GDP <=> ADP + GTP  (cytosol)

33. ATP:nucleoside-diphosphate phosphatransferase (rxn00238), EC 2.7.4.6
   ATP + NDP <=> ADP + NTP  (cytosol)

34. Guanosine 5'-triphosphate pyrophosphohydrolase (rxn00301), EC 3.6.1.8, 3.6.1.19
   H2O + GTP => PPi + GMP  (cytosol)

35. ATP:GTP 3'-pyrophosphotransferase (rxn00303), EC 2.7.6.5
   ATP + GTP => AMP + Guanosine 5'-triphosphate,3'-diphosphate  (cytosol)

36. Guanosine 3'-diphosphate 5'-triphosphate 5'-phosphohydrolase (rxn02449), EC 3.6.1.11, 3.6.1.40
   H2O + Guanosine 5'-triphosphate,3'-diphosphate => Phosphate + H+ + Guanosine 3',5'-bis(diphosphate)  (cytosol)

37. GTP:pyruvate O2-phosphotransferase (rxn00304), EC 2.7.1.40
   GDP + Phosphoenolpyruvate => Pyruvate + GTP  (cytosol)

38. GTP pyrophosphate-lyase (cyclizing) (rxn00307), EC 4.6.1.1, 4.6.1.2
   GTP => PPi + cGMP  (cytosol)

39. ATP:sulfate adenylyltransferase (rxn00379), EC 2.7.7.4
   ATP + Sulfate + H+ => PPi + APS  (cytosol)

40. ATP:adenylylsulfate 3'-phosphotransferase (rxn00361), EC 2.7.1.25
   ATP + APS => ADP + 3-phosphoadenylylsulfate  (cytosol)

41. ATP:nucleoside-diphosphate phosphatransferase (rxn00515), EC 2.7.4.6
   ATP + IDP <=> ADP + ITP  (cytosol)

42. Inosine 5'-triphosphate pyrophosphohydrolase (rxn00514), EC 3.6.1.8, 3.6.1.19
   H2O + ITP => PPi + IMP  (cytosol)

43. ADPribose ribophosphohydrolase (rxn00775), EC 3.6.1.13
   H2O + ADPribose => AMP + ribose-5-phosphate  (cytosol)

44. 5-Phosphoribosylamine:pyrophosphate phosphoribosyltransferase (rxn00790), EC 2.4.2.14
   H2O + L-Glutamine + PRPP => PPi + L-Glutamate + 5-Phosphoribosylamine  (cytosol)

45. 5-Phospho-D-ribosylamine:glycine ligase (ADP-forming) (rxn02895), EC 6.3.4.13
   ATP + Glycine + 5-Phosphoribosylamine => ADP + Phosphate + H+ + GAR  (cytosol)

46. 10-Formyltetrahydrofolate:5'-phosphoribosylglycinamide (rxn03004), EC 2.1.2.2
   10-Formyltetrahydrofolate + GAR => H+ + Tetrahydrofolate + N-Formyl-GAR  (cytosol)

47. 5'-Phosphoribosylformylglycinamide:L-glutamine amido-ligase (rxn03084), EC 6.3.5.3
   H2O + ATP + L-Glutamine + N-Formyl-GAR => ADP + Phosphate + L-Glutamate + H+ + 5'-Phosphoribosylformylglycinamidine  (cytosol)

48. 2-(Formamido)-N1-(5-phosphoribosyl)acetamidine cyclo-ligase (rxn02937), EC 6.3.3.1
   ATP + 5'-Phosphoribosylformylglycinamidine <=> ADP + Phosphate + H+ + AIR  (cytosol)

49. XTP pyrophosphohydrolase (rxn01962), EC 3.6.1.19
   H2O + XTP => PPi + XMP  (cytosol)

50. ATP:nucleoside-diphosphate phosphatransferase (rxn02517), EC 2.7.4.6
   ATP + dIDP <=> ADP + dITP  (cytosol)

51. 2'-Deoxyinosine-5'-triphosphate pyrophosphohydrolase (rxn02518), EC 3.6.1.19
   H2O + dITP => PPi + dIMP  (cytosol)

52. 1-(5'-Phosphoribosyl)-5-amino-4-imidazolecarboxamide:pyrophosphate (rxn03039), EC 2.4.2.7
   PRPP + 5-Amino-4-imidazolecarboxyamide => PPi + AICAR  (cytosol)

53. 1-(5-Phosphoribosyl)-5-amino-4-carboxyimidazole:L-aspartate ligase (rxn03147), EC 6.3.2.6
   ATP + L-Aspartate + 5'-Phosphoribosyl-4-carboxy-5-aminoimidazole => ADP + Phosphate + 2 H+ + SAICAR  (cytosol)

54. 5-carboxyamino-1-(5-phospho-D-ribosyl)imidazole carboxymutase (rxn05115), EC 5.4.99.18
   5'-Phosphoribosyl-4-carboxy-5-aminoimidazole => H+ + 5-phosphoribosyl-5-carboxyaminoimidazole  (cytosol)

55. Ribonucleotide reductase: GDP (rxn05233), EC 1.17.4.1
   GDP + trdrd => H2O + dGDP + trdox  (cytosol)

56. ATP:nucleoside-diphosphate phosphatransferase (rxn01353), EC 2.7.4.6
   ATP + dGDP <=> ADP + dGTP  (cytosol)

57. 2'-Deoxyguanosine 5'-triphosphate pyrophosphohydrolase (rxn01351), EC 3.6.1.19
   H2O + dGTP => PPi + dGMP  (cytosol)

58. 2'-Deoxyguanosine 5'-monophosphate phosphohydrolase (rxn01445), EC 3.1.3.5, 3.1.3.5
   H2O + dGMP => Phosphate + H+ + Deoxyguanosine  (cytosol)

59. dGTP triphosphohydrolase (rxn01352), EC 3.1.5.1
   H+ + Deoxyguanosine + Triphosphate => H2O + dGTP  (cytosol)

60. ATP:(d)GMP phosphotransferase (rxn01509), EC 2.7.4.12, 2.7.4.8
   ATP + dGMP <=> ADP + dGDP  (cytosol)

61. dATP:pyruvate O2-phosphotransferase (rxn01354), EC 2.7.1.40
   Phosphoenolpyruvate + dGDP => Pyruvate + dGTP  (cytosol)

62. Ribonucleotide reductase: GTP (rxn05234), EC 1.17.4.2
   GTP + trdrd => H2O + dGTP + trdox  (cytosol)